# Cellular respiration > pyruvate oxidation > mitochondrial pyruvate dehydrogenase complex

Organism: Oryza sativa ssp. japonica
Source: MapMan bin assignment (PLAZA 5.0)

Cellular respiration > pyruvate oxidation > mitochondrial pyruvate dehydrogenase complex > component E1 heterodimer (4):
LOC4330673, LOC4346159, LOC4340640, LOC4347531

Cellular respiration > pyruvate oxidation > mitochondrial pyruvate dehydrogenase complex > component E2 (4):
LOC4328010, LOC4339859, LOC4341113, LOC4343003

Cellular respiration > pyruvate oxidation > mitochondrial pyruvate dehydrogenase complex > dihydrolipoamide dehydrogenase component E3 (1):
LOC4326980

Cellular respiration > pyruvate oxidation > mitochondrial pyruvate dehydrogenase complex > regulation (2):
LOC4332932, LOC4344039

Identifier: 2.2.1
Parent bin: Cellular respiration > pyruvate oxidation
Child terms with annotated genes: Cellular respiration > pyruvate oxidation > mitochondrial pyruvate dehydrogenase complex > component E1 heterodimer (4); Cellular respiration > pyruvate oxidation > mitochondrial pyruvate dehydrogenase complex > component E2 (4); Cellular respiration > pyruvate oxidation > mitochondrial pyruvate dehydrogenase complex > dihydrolipoamide dehydrogenase component E3 (1); Cellular respiration > pyruvate oxidation > mitochondrial pyruvate dehydrogenase complex > regulation (2)
